Organism: Rattus norvegicus (translated from human by orthology)
Evidence: text mining, prediction, high-throughput screens or automatic expansion of pathway diagrams; not curated as such by hand

Text-mined or predicted regulation:
1. A0A0G2JSI8 regulates transcription of [this gene product] [HTRIdb, RegNetwork, TRED, DoRothEA confidence D; PMID 20610535]
2. Atrx induces transcription of [this gene product] [ExTRI; PMID 22976303]
3. Ddit3 induces transcription of [this gene product] [ExTRI; PMID 21700680]
4. Sp1 (Transcription factor Sp1) induces transcription of [this gene product] [ENCODE-proximal, GEREDB; PMID 12909349]
5. Transcription factors without a cited paper, each regulates transcription of [this gene product]: A0A0A0MY02, A0A8I6AE94, A6IQQ6, A6JCE7, A6JL80, A6JMJ5, A6KCI3, Arid2, Atf2, Bcl11a, Cebpd, Creb3l1, Cux1, Hbp1, Irf9, Mbd3, Nrf1, Pax6, Sp4, Tead2, Zfp644, Zfx [ReMap, DoRothEA confidence D]; A0A8I5ZMQ8, A6KC47, E2f4, Egr1, Gata3, Hnf4a, Prdm14, Runx1, Tfap2c [PAZAR, DoRothEA confidence D]; A6J8V5, A6JNT8, Bclaf1, Esr1, Gtf2b, Jund, Nfya, Nfyb, Sin3a, Taf1, Taf7 [ENCODE-proximal]; Ets1, Foxa1, Zfp263 [ENCODE-proximal, PAZAR, DoRothEA confidence D]; Fos [ARACNe-GTEx, ENCODE-proximal, PAZAR, DoRothEA confidence D]; Six5, Tbp [ENCODE-proximal, ReMap, DoRothEA confidence D]; Tfdp1 [ARACNe-GTEx, ReMap, DoRothEA confidence C]

Target: H3f3c
Identifier: D3ZK97